Terpenoid backbone biosynthesis in unclassified Ruminococcus (metagenomic species pangenome msp_0797)
Subsystem of Gut microbiome atlas model msp_0797, a genome-scale metabolic model of unclassified Ruminococcus (metagenomic species pangenome msp_0797). It holds 16 reactions.
The model file names no subsystems; reactions are grouped by the subsystem or pathway that their identifiers have in BiGG, VMH, KEGG or MetaCyc, so a group may be only a fragment of its pathway.

- 2 NAD + CoA + Mevalonic acid <-> 2 NADH + 2 H+ + HMG-CoA in the cytosol. (R)-Mevalonate:NAD+ oxidoreductase (CoA-acetylating) (EC 1.1.1.88), no gene assigned.
- ATP + 5-phosphomevalonate <-> ADP + 5-diphosphomevalonate in the cytosol. ATP:(R)-5-phosphomevalonate phosphotransferase (EC 2.7.4.2), no gene assigned.
- ATP + 5-diphosphomevalonate -> ADP + Phosphate + CO2 + Isopentenyldiphosphate in the cytosol. ATP:(R)-5-diphosphomevalonate carboxy-lyase (dehydrating) (EC 4.1.1.33), no gene assigned.
- Isopentenyldiphosphate <-> DMAPP in the cytosol. Isopentenyl-diphosphate delta3-delta2-isomerase (EC 5.3.3.2), no gene assigned.
- Isopentenyldiphosphate + DMAPP -> PPi + Geranyldiphosphate in the cytosol. Dimethylallyl-diphosphate:isopentenyl-diphosphate (EC 2.5.1.1, 2.5.1.10, 2.5.1.29), no gene assigned.
- Isopentenyldiphosphate + Geranyldiphosphate -> PPi + Farnesyldiphosphate in the cytosol. Geranyl-diphosphate:isopentenyl-diphosphate geranyltrans-transferase (EC 2.5.1.1, 2.5.1.10, 2.5.1.29), no gene assigned.
- Isopentenyldiphosphate + Farnesyldiphosphate -> PPi + Geranylgeranyl diphosphate in the cytosol. trans,trans-Farnesyl-diphosphate:isopentenyl-diphosphate (EC 2.5.1.29), no gene assigned.
- 7 Isopentenyldiphosphate + Farnesyldiphosphate -> 7 PPi + all trans Decaprenyl diphosphate in the cytosol. decaprenyl synthase (EC 2.5.1.91), no gene assigned.
- 7 Isopentenyldiphosphate + trans,trans,cis-Geranylgeranyl diphosphate -> 7 PPi + Bactoprenyl diphosphate in the cytosol. di-trans,poly-cis-Decaprenyl-diphosphate:isopentenyl-diphosphate (EC 2.5.1.31), no gene assigned.
- CTP + 2-C-methyl-D-erythritol4-phosphate <-> PPi + 4--cytidine5-diphospho-2-C-methyl-D-erythritol in the cytosol. CTP: 2-C-Methyl-D-erythritol 4-phosphate cytidylyltransferase (EC 2.7.7.60), no gene assigned.
- ATP + 4--cytidine5-diphospho-2-C-methyl-D-erythritol <-> ADP + 2-phospho-4--cytidine5-diphospho-2-C-methyl-D-erythritol in the cytosol. ATP: 4-(Cytidine 5'-diphospho)-2-C-methyl-D-erythritol (EC 2.7.1.148), no gene assigned.
- CMP + 2-C-methyl-D-erythritol2-4-cyclodiphosphate -> 2-phospho-4--cytidine5-diphospho-2-C-methyl-D-erythritol in the cytosol. 2-Phospho-4-(cytidine 5'-diphospho)-2-C-methyl-D-erythritol (EC 4.6.1.12), no gene assigned.
- NADP + 2-C-methyl-D-erythritol4-phosphate <-> NADPH + H+ + 1-deoxy-D-xylulose5-phosphate in the cytosol. 1-Deoxy-D-xylulose-5-phosphate isomeroreductase (EC 1.1.1.267), no gene assigned.
- 2-C-methyl-D-erythritol2-4-cyclodiphosphate + 2 Reducedferredoxin <-> H2O + 1-Hydroxy-2-methyl-2-butenyl 4-diphosphate + 2 Oxidizedferredoxin in the cytosol. (E)-4-hydroxy-3-methylbut-2-en-1-yl-diphosphate:oxidized ferredoxinoxidoreductase (hydrating) (EC 1.17.7.1), no gene assigned.
- NADPH + H+ + 1-Hydroxy-2-methyl-2-butenyl 4-diphosphate -> H2O + NADP + Isopentenyldiphosphate in the cytosol. isopentenyl-diphosphate:NAD(P)+ oxidoreductase (EC 1.17.1.2), no gene assigned.
- NADH + H+ + 1-Hydroxy-2-methyl-2-butenyl 4-diphosphate -> H2O + NAD + DMAPP in the cytosol. 1-hydroxy-2-methyl-2-(E)-butenyl 4-diphosphate reductase (dmpp) (EC 1.17.1.2), no gene assigned.